L-histidine biosynthesis in Kingella kingae ATCC 23330

Class: Amino-acid biosynthesis. Proteins placed by automatic annotation (unreviewed entries).

Sub-pathway: L-histidine from 5-phospho-alpha-D-ribose 1-diphosphate
Step 1 of 9: ATP phosphoribosyltransferase (EC 2.4.2.17). Genes: HMPREF0476_0004 (F5S471), HMPREF0476_0006 (F5S473)
  1-(5-phospho-beta-D-ribosyl)-ATP + diphosphate = 5-phospho-alpha-D-ribose 1-diphosphate + ATP [RHEA:18473]
Step 2 of 9: phosphoribosyl-ATP diphosphatase (EC 3.6.1.31). Genes: hisE (HMPREF0476_0741, F5S6A8)
  1-(5-phospho-beta-D-ribosyl)-ATP + H2O = 1-(5-phospho-beta-D-ribosyl)-5'-AMP + diphosphate + H(+) [RHEA:22828]
Step 3 of 9: phosphoribosyl-AMP cyclohydrolase (EC 3.5.4.19); phosphoribosyl-ATP diphosphatase (EC 3.6.1.31). Genes: hisI (HMPREF0476_0742, F5S6A9)
  1-(5-phospho-beta-D-ribosyl)-5'-AMP + H2O = 1-(5-phospho-beta-D-ribosyl)-5-[(5-phospho-beta-D-ribosylamino)methylideneamino]imidazole-4-carboxamide [RHEA:20049]
  1-(5-phospho-beta-D-ribosyl)-ATP + H2O = 1-(5-phospho-beta-D-ribosyl)-5'-AMP + diphosphate + H(+) [RHEA:22828]
Step 4 of 9: 1-(5-phosphoribosyl)-5-[(5-phosphoribosylamino)methylideneamino]imidazole-4-carboxamide isomerase (EC 5.3.1.16). Genes: hisA (HMPREF0476_0593, F5S5W0)
  1-(5-phospho-beta-D-ribosyl)-5-[(5-phospho-beta-D-ribosylamino)methylideneamino]imidazole-4-carboxamide = 5-[(5-phospho-1-deoxy-D-ribulos-1-ylimino)methylamino]-1-(5-phospho-beta-D-ribosyl)imidazole-4-carboxamide [RHEA:15469]
Step 5 of 9: imidazole glycerol-phosphate synthase (EC 4.3.2.10). Genes: hisF (HMPREF0476_1136, F5S7F3)
  5-[(5-phospho-1-deoxy-D-ribulos-1-ylimino)methylamino]-1-(5-phospho-beta-D-ribosyl)imidazole-4-carboxamide + L-glutamine = D-erythro-1-(imidazol-4-yl)glycerol 3-phosphate + 5-amino-1-(5-phospho-beta-D-ribosyl)imidazole-4-carboxamide + L-glutamate + H(+) [RHEA:24793]
Step 5 of 9: imidazole glycerol-phosphate synthase (EC 4.3.2.10); glutaminase (EC 3.5.1.2). Genes: hisH (HMPREF0476_0592, F5S5V9)
  5-[(5-phospho-1-deoxy-D-ribulos-1-ylimino)methylamino]-1-(5-phospho-beta-D-ribosyl)imidazole-4-carboxamide + L-glutamine = D-erythro-1-(imidazol-4-yl)glycerol 3-phosphate + 5-amino-1-(5-phospho-beta-D-ribosyl)imidazole-4-carboxamide + L-glutamate + H(+) [RHEA:24793]
  L-glutamine + H2O = L-glutamate + NH4(+) [RHEA:15889]
Step 7 of 9: histidinol-phosphate transaminase (EC 2.6.1.9). Genes: hisC (HMPREF0476_0631, F5S5Z8)
  L-histidinol phosphate + 2-oxoglutarate = 3-(imidazol-4-yl)-2-oxopropyl phosphate + L-glutamate [RHEA:23744]

Not placed at a step:
Other members. Genes: hisZ (HMPREF0476_0284, F5S501)
